A KEGG organism pathway
Organism: Corynebacterium aquilae (Prokaryotes > Bacteria > Actinomycetota > Corynebacterium)
Derived from the reference map by orthology, which does not show that the pathway is active here.

[Genes]
  CAQU_03040: ATP-dependent DNA helicase [K03657; EC 5.6.2.4]
  CAQU_03785: ATP-dependent DNA helicase PcrA [K03657; EC 5.6.2.4]
  CAQU_04540: exodeoxyribonuclease VII large subunit [K03601; EC 3.1.11.6]
  CAQU_04535: hypothetical protein [K03602; EC 3.1.11.6]
  CAQU_12495: single-stranded DNA-binding protein [K03111]
  CAQU_08325: DNA polymerase III subunit alpha [K02337; EC 2.7.7.7]
  CAQU_00010: DNA polymerase III subunit beta [K02338; EC 2.7.7.7]
  CAQU_00680: hypothetical protein [K02343; EC 2.7.7.7]
  CAQU_09275: hypothetical protein [K02340; EC 2.7.7.7]
  CAQU_00970: DNA polymerase III subunit delta' [K02341; EC 2.7.7.7]
  CAQU_05345: DNA polymerase III subunit epsilon [K02342; EC 2.7.7.7]
  CAQU_05565: DNA polymerase III subunit epsilon [K02342; EC 2.7.7.7]
  CAQU_05350: hypothetical protein [K01972; EC 6.5.1.2]
  CAQU_10650: DNA adenine methylase [K06223; EC 2.1.1.72]

This pathway is Mismatch repair - Corynebacterium aquilae.
KEGG pathway caqu03430
Class: Genetic Information Processing > Replication and repair
